# Toll-like receptor signaling pathway - Poeciliopsis prolifica (blackstripe livebearer)
KEGG pathway pprl04620
Organism: Poeciliopsis prolifica (blackstripe livebearer) (Eukaryotes > Animals > Fishes > other Teleostei)
The steps and any description are KEGG's general ones. This genome's genes are matched to them by orthology.
Class: Organismal Systems > Immune system

## Interactions and regulation (reference wiring, genes placed by orthology)
* tlr1 binds tlr18/129351429 [TLR2]/129376764 [TLR2].
* tlr18/129351429 [TLR2]/129376764 [TLR2] activates 129352237 [RAC1] group (129352237 [RAC1], 129352260 [RAC1], 129352261 [RAC1], 129363316 [RAC1]) and the complex of myd88 + tollip + tirap.
* 129352237 [RAC1] group activates pik3cb group (pik3cb, pik3cd, pik3r2, pik3r1, 129352377 [PIK3CA_B_D], 129356935 [PIK3CA_B_D], 129362051 [PIK3CA_B_D], 129378132 [PIK3CA_B_D], 129362038 [PIK3R1_2_3], 129365858 [PIK3R1_2_3], 129377123 [PIK3R1_2_3], 129379152 [PIK3R1_2_3]).
* pik3cb group indirectly activates akt2/akt3a/akt1.
* akt2/akt3a/akt1 indirectly activates nfkb1/rela/129354336 [NFKB1].
* nfkb1/rela/129354336 [NFKB1] induces expression of tnfa, zmp:0000001127 group (zmp:0000001127, il12a, il12ba, il12b2, il12bb), cxcl19/129379485 [IL8] and 129367080 [CCL3].
* myd88 activates fadd and the complex of 129354469 [IRAK1] + irak4.
* fadd activates casp10/casp8/129362322 [CASP8].
* The complex of 129354469 [IRAK1] + irak4 activates traf6.
* traf6 activates map3k7/129374872 [MAP3K7] and irf5.
* map3k7/129374872 [MAP3K7] activates ikbkb, map2k6/129363777 [MAP2K6] and map2k4b/129373893 [MAP2K4] by phosphorylation.
* ikbkb phosphorylates nfkbiab/nfkbiaa.
* nfkbiab/nfkbiaa inhibits nfkb1/rela/129354336 [NFKB1].
* map2k4b/129373893 [MAP2K4] phosphorylates mapk8a group (mapk8a, mapk9, mapk10, 129377482 [JNK]).
* mapk8a group phosphorylates fosaa group (fosaa, jun, 129351171 [FOS], 129351172 [FOS], 129355050 [JUN], 129361914 [JUN]).
* fosaa group induces expression of tnfa, zmp:0000001127 group, cxcl19/129379485 [IL8] and 129367080 [CCL3].
* map2k6/129363777 [MAP2K6] phosphorylates mapk14b group (mapk14b, mapk12a, mapk13, mapk14a, mapk11, mapk12b, zgc:171775).
* mapk14b group activates fosaa group.
* irf5 induces expression of tnfa, zmp:0000001127 group, cxcl19/129379485 [IL8], 129367080 [CCL3] and 129367933 [IFNA].
* The complex of myd88 + tirap activates traf6.
* The complex of ikbkb + chuk + ikbkg activates nfkb1/129354336 [NFKB1].
* ripk1l inhibits traf6.
* map3k8 inhibits nfkb1/129354336 [NFKB1].
* map3k8 phosphorylates map2k1/map2k2a.
* map2k1/map2k2a phosphorylates mapk3/mapk1.
* mapk3/mapk1 activates fosaa group.
* tlr3 activates ticam1.
* ticam1 activates traf3 and the complex of traf6 + ripk1l.
* The complex of traf6 + ripk1l activates map3k7/129374872 [MAP3K7].
* traf3 activates the complex of tbk1 + ikbke.
* The complex of tbk1 + ikbke activates irf7 and irf3 by phosphorylation.
* irf7 induces expression of 129367933 [IFNA].
* irf3 induces expression of cd40/129371500 [TNFRSF5], 129358786 [CD86], 129351611 [CXCL11] and 129360103 [CXCL9].
* tlr7/tlr9/129361303 [TLR8] binds myd88.
* myd88 activates 129354469 [IRAK1].
* irak4 binds traf6.
* irak4 activates 129354469 [IRAK1] by phosphorylation.
* 129354469 [IRAK1] activates irf7 by phosphorylation.
* traf6 activates irf7 by phosphorylation.
* chuk phosphorylates irf7.
* jak1 activates the complex of irf9 + stat2 + stat1a.
* The complex of irf9 + stat2 + stat1a induces expression of 129351611 [CXCL11].
* tyk2 activates the complex of irf9 + stat2 + stat1a.
* stat1a induces expression of 129360103 [CXCL9].

## Genes
* 129352377: phosphatidylinositol-4,5-bisphosphate 3-kinase catalytic subunit alpha/beta/delta [K00922; EC 2.7.1.153]
* 129356935: phosphatidylinositol-4,5-bisphosphate 3-kinase catalytic subunit alpha/beta/delta [K00922; EC 2.7.1.153]
* pik3cb (129359132): phosphatidylinositol 4,5-bisphosphate 3-kinase catalytic subunit beta isoform [K00922; EC 2.7.1.153]
* 129362051: phosphatidylinositol-4,5-bisphosphate 3-kinase catalytic subunit alpha/beta/delta [K00922; EC 2.7.1.153]
* pik3cd (129372285): phosphatidylinositol 4,5-bisphosphate 3-kinase catalytic subunit delta isoform isoform X1 [K00922; EC 2.7.1.153]
* 129378132: phosphatidylinositol-4,5-bisphosphate 3-kinase catalytic subunit alpha/beta/delta [K00922; EC 2.7.1.153]
* ctsk (129371013): cathepsin K [K01371; EC 3.4.22.38]
* ctss1 (129375187): cathepsin S, ortholog 1 [K01371; EC 3.4.22.38]
* fadd (129353196): protein FADD [K02373]
* 129354336: nuclear factor NF-kappa-B p105 subunit [K02580]
* nfkb1 (129360611): nuclear factor NF-kappa-B p105 subunit isoform X1 [K02580]
* pik3r2 (129361695): phosphatidylinositol 3-kinase regulatory subunit beta [K02649]
* 129362038: phosphoinositide-3-kinase regulatory subunit alpha/beta/delta [K02649]
* 129365858: phosphoinositide-3-kinase regulatory subunit alpha/beta/delta [K02649]
* pik3r1 (129374116): phosphatidylinositol 3-kinase regulatory subunit alpha isoform X1 [K02649]
* 129377123: phosphoinositide-3-kinase regulatory subunit alpha/beta/delta [K02649]
* 129379152: phosphoinositide-3-kinase regulatory subunit alpha/beta/delta [K02649]
* ripk1l (129362253): receptor-interacting serine/threonine-protein kinase 1 [K02861; EC 2.7.11.1]
* tnfa (129352803): tumor necrosis factor a (TNF superfamily, member 2) [K03156]
* 129371500: tumor necrosis factor receptor superfamily member 5 [K03160]
* cd40 (129377124): tumor necrosis factor receptor superfamily member 5 [K03160]
* traf3 (129377262): TNF receptor-associated factor 3 [K03174]
* traf6 (129364077): TNF receptor-associated factor 6 [K03175; EC 2.3.2.27]
* map2k1 (129363942): dual specificity mitogen-activated protein kinase kinase 1 [K04368; EC 2.7.12.2]
* map2k2a (129376705): dual specificity mitogen-activated protein kinase kinase 2a [K04369; EC 2.7.12.2]
* mapk3 (129363822): mitogen-activated protein kinase 3 [K04371; EC 2.7.11.24]
* mapk1 (129365801): mitogen-activated protein kinase 1 [K04371; EC 2.7.11.24]
* 129351171: proto-oncogene protein c-fos [K04379]
* 129351172: proto-oncogene protein c-fos [K04379]
* fosaa (129365183): protein c-Fos [K04379]
* 129352237: ras-related C3 botulinum toxin substrate 1-like isoform X1 [K04392]
* 129352260: ras-related C3 botulinum toxin substrate 1-like isoform X1 [K04392]
* 129352261: ras-related C3 botulinum toxin substrate 1-like [K04392]
* 129363316: ras-related C3 botulinum toxin substrate 1 [K04392]
* casp10 (129360854): caspase-8 [K04398; EC 3.4.22.61]
* casp8 (129361690): caspase-8 [K04398; EC 3.4.22.61]
* 129362322: caspase-8-like [K04398; EC 3.4.22.61]
* tab2 (129369168): TAK1-binding protein 2 [K04404]
* map3k8 (129364962): mitogen-activated protein kinase kinase kinase 8 [K04415; EC 2.7.11.25]
* map3k7 (129369039): mitogen-activated protein kinase kinase kinase 7 isoform X1 [K04427; EC 2.7.11.25]
* 129374872: mitogen-activated protein kinase kinase kinase 7-like isoform X1 [K04427; EC 2.7.11.25]
* 129373893: dual specificity mitogen-activated protein kinase kinase 4-like isoform X1 [K04430; EC 2.7.12.2]
* map2k4b (129377465): dual specificity mitogen-activated protein kinase kinase 4b isoform X1 [K04430; EC 2.7.12.2]
* 129363777: dual specificity mitogen-activated protein kinase kinase 6-like [K04433; EC 2.7.12.2]
* map2k6 (129368241): dual specificity mitogen-activated protein kinase kinase 6 [K04433; EC 2.7.12.2]
* mapk8a (129359549): mitogen-activated protein kinase 8 isoform X1 [K04440; EC 2.7.11.24]
* mapk9 (129362518): mitogen-activated protein kinase 9 isoform X1 [K04440; EC 2.7.11.24]
* mapk10 (129374084): mitogen-activated protein kinase 10 isoform X1 [K04440; EC 2.7.11.24]
* 129377482: mitogen-activated protein kinase 8 isoform X1 [K04440; EC 2.7.11.24]
* mapk14b (129353404): mitogen-activated protein kinase 14B isoform X1 [K04441; EC 2.7.11.24]
* mapk12a (129359121): mitogen-activated protein kinase 12 [K04441; EC 2.7.11.24]
* mapk13 (129371666): mitogen-activated protein kinase 13 [K04441; EC 2.7.11.24]
* zgc:171775 (129371778): STKc_p38 domain-containing protein [K04441; EC 2.7.11.24]
* mapk14a (129372431): mitogen-activated protein kinase 14A [K04441; EC 2.7.11.24]
* mapk11 (129376138): mitogen-activated protein kinase 11 isoform X1 [K04441; EC 2.7.11.24]
* mapk12b (129376155): mitogen-activated protein kinase 12b [K04441; EC 2.7.11.24]
* 129355050: transcription factor AP-1 [K04448]
* 129361914: transcription factor AP-1 [K04448]
* jun (129378374): transcription factor AP-1 [K04448]
* akt2 (129359095): RAC-beta serine/threonine-protein kinase [K04456; EC 2.7.11.1]
* akt3a (129359791): RAC-gamma serine/threonine-protein kinase isoform X1 [K04456; EC 2.7.11.1]
* akt1 (129365197): RAC-alpha serine/threonine-protein kinase [K04456; EC 2.7.11.1]
* chuk (129368162): inhibitor of nuclear factor kappa-B kinase subunit alpha [K04467; EC 2.7.11.10]
* irf9 (129378954): interferon regulatory factor 9 [K04693]
* myd88 (129364806): myeloid differentiation primary response protein MyD88 [K04729]
* 129354469: interleukin-1 receptor-associated kinase 1-like isoform X1 [K04730; EC 2.7.11.1]
* irak4 (129361730): interleukin-1 receptor-associated kinase 4 isoform X1 [K04733; EC 2.7.11.1]
* nfkbiab (129365634): nuclear factor of kappa light polypeptide gene enhancer in B-cells inhibitor, alpha b [K04734]
* nfkbiaa (129369271): nuclear factor of kappa light polypeptide gene enhancer in B-cells inhibitor, alpha a [K04734]
* rela (129378345): transcription factor p65 isoform X1 [K04735]
* tlr1 (129362557): toll-like receptor 1 [K05398]
* bpifcl (129372420): lipopolysaccharide-binding protein [K05399]
* tlr3 (129376915): toll-like receptor 3 [K05401]
* tollip (129353233): toll-interacting protein [K05402]
* tirap (129359220): toll-interleukin 1 receptor (TIR) domain-containing adaptor protein [K05403]
* tlr7 (129361302): toll-like receptor 7 [K05404]
* tlr9 (129370195): toll-like receptor 7 [K05404]
* zmp:0000001127 (129362234): interleukin 12A [K05406]
* il12a (129369906): interleukin 12A [K05406]
* 129367080: C-C motif chemokine 3 [K05408]
* tbk1 (129351908): serine/threonine-protein kinase TBK1 [K05410; EC 2.7.11.10]
* irf3 (129377822): interferon regulatory factor 3 [K05411]
* 129358786: uncharacterized protein LOC129358786 [K05413]
* 129367933: interferon a3-like [K05414]
* 129360103: C-X-C motif chemokine 10-like [K05416]
* il12ba (129362619): interleukin 12B [K05425]
* il12b2 (129366135): interleukin 12B [K05425]
* il12bb (129373487): interleukin 12B [K05425]
* ticam1 (129362356): toll-like receptor adapter molecule 1 [K05842]
* ikbkb (129365887): inhibitor of nuclear factor kappa-B kinase subunit beta [K07209; EC 2.7.11.10]
* ikbkg (129371690): NF-kappa-B essential modulator isoform X1 [K07210]
* ikbke (129358376): inhibitor of nuclear factor kappa-B kinase subunit epsilon [K07211; EC 2.7.11.10]
* irf5 (129351945): interferon regulatory factor 5 [K09446]
* irf7 (129361019): interferon regulatory factor 7 [K09447]
* cxcl19 (129379470): interleukin 8 [K10030]
* 129379485: interleukin 8 [K10030]
* 129351429: toll-like receptor 2 type-2 [K10159]
* tlr18 (129370861): LOW QUALITY PROTEIN: toll-like receptor 18 [K10159]
* 129376764: toll-like receptor 2 [K10159]
* 129361303: toll-like receptor 8 [K10170]
* jak1 (129376865): tyrosine-protein kinase JAK1 [K11217; EC 2.7.10.2]
* tyk2 (129363590): non-receptor tyrosine-protein kinase TYK2 [K11219; EC 2.7.10.2]
* stat1a (129356612): signal transducer and activator of transcription 1 [K11220]
* stat2 (129357678): signal transducer and activator of transcription 2 [K11221]
* 129351611: C-X-C motif chemokine 11 [K12672]
